A KEGG organism pathway
Organism: Pseudomonas bijieensis (Prokaryotes > Bacteria > other Gammaproteobacteria > Pseudomonas)
Derived from the reference map by orthology, which does not show that the pathway is active here.

Reactions:
* Feruloyl-CoA => 4-Hydroxy-3-methoxyphenyl-beta-hydroxypropanoyl-CoA. Feruloyl-CoA + H2O <=> 4-Hydroxy-3-methoxyphenyl-beta-hydroxypropanoyl-CoA (R05772, EC 4.1.2.61). Catalysed by feruloyl-CoA hydratase/lyase: GN234_04245.
* 4-Hydroxy-3-methoxyphenyl-beta-hydroxypropanoyl-CoA <=> 4-Hydroxy-3-methoxy-benzaldehyde + Acetyl-CoA (R05773, EC 4.1.2.61). Catalysed by feruloyl-CoA hydratase/lyase: GN234_04245.

The pathway described above: Biosynthesis of various alkaloids - Pseudomonas bijieensis
KEGG pathway pbz00996
Class: Metabolism > Biosynthesis of other secondary metabolites
